EIF5A hypusination in Rhizopogon vinicolor AM-OR11-026

Class: Protein modification. Proteins placed by automatic annotation (unreviewed entries).

Member: deoxyhypusine monooxygenase (EC 1.14.99.29). Genes: LIA1 (K503DRAFT_803618, A0A1B7MP77)
  [eIF5A protein]-deoxyhypusine + AH2 + O2 = [eIF5A protein]-hypusine + A + H2O [RHEA:14101]
